Organism: Vaccinium macrocarpon
Source: MapMan bin assignment (PLAZA 5.0)

Regulatory protein (2):
vmacro17136, vmacro17259

NPR1-interactive transcription factor (1):
vmacro10542

Regulatory protein (14):
vmacro01544, vmacro03821, vmacro10805, vmacro12742, vmacro13043, vmacro13110, vmacro16591, vmacro17697, vmacro19359, vmacro19360, vmacro19361, vmacro19362, vmacro19364, vmacro19719

Pipecolic acid metabolism (5):
vmacro17091, vmacro06619, vmacro18918, vmacro17092, vmacro19919

MapMan bin: External stimuli response > pathogen > defense mechanisms > systemic acquired resistance (SAR)
Identifier: 26.9.3.1
Parent bin: External stimuli response > pathogen > defense mechanisms
Child terms with annotated genes: External stimuli response > pathogen > defense mechanisms > systemic acquired resistance (SAR) > regulatory protein (NPR1) (2); External stimuli response > pathogen > defense mechanisms > systemic acquired resistance (SAR) > NPR1-interactive transcription factor (TGA) (1); External stimuli response > pathogen > defense mechanisms > systemic acquired resistance (SAR) > regulatory protein (CBP60/SARD) (14); External stimuli response > pathogen > defense mechanisms > systemic acquired resistance (SAR) > pipecolic acid metabolism (5)
